TIGD2
Organism: Homo sapiens
Evidence: text mining, prediction, high-throughput screens or automatic expansion of pathway diagrams; not curated as such by hand
Identifier: Q4W5G0
Protein name: Tigger transposable element-derived protein 2

Text-mined or predicted regulation:
- Transcription factors without a cited paper, each regulates transcription of TIGD2: CEBPA, EGR1, FOS, HNF4A, STAT1 [PAZAR, DoRothEA confidence D]; CEBPB [ENCODE-proximal]